A KEGG organism pathway
Organism: Crinalium epipsammum (Prokaryotes > Bacteria > Cyanobacteriota > Crinalium)
The steps and any description are KEGG's general ones. This genome's genes are matched to them by orthology.

## Reactions
  L-Glutamate => L-Glutamyl 5-phosphate. ATP + L-Glutamate <=> ADP + L-Glutamyl 5-phosphate (R00239, EC 2.7.2.11). Catalysed by glutamate 5-kinase: Cri9333_R0026.
  L-Glutamyl 5-phosphate => L-Glutamate 5-semialdehyde. L-Glutamate 5-semialdehyde + Orthophosphate + NADP+ <=> L-Glutamyl 5-phosphate + NADPH + H+ (R03313, EC 1.2.1.41). Catalysed by glutamate-5-semialdehyde dehydrogenase: Cri9333_1844, Cri9333_1108.

Name of this pathway: Carbapenem biosynthesis - Crinalium epipsammum
KEGG pathway cep00332
Class: Metabolism > Biosynthesis of other secondary metabolites
